# THY1
Organism: Pan troglodytes

Ligands in cell-cell communication lists:
- ADGRE5: listed by ConnectomeDB2025; inferred from the human pair; PMID 22210915
- EFCAB13: listed by ConnectomeDB2025; inferred from the human pair; PMID 29212879